Reactions with no subsystem in Brettanomyces bruxellensis (part 5 of 11)
Subsystem of Dekkera_bruxellensis (Yeast-Species-GEMs, models), a genome-scale metabolic model of Brettanomyces bruxellensis. It holds 1703 reactions and 399 genes.

- ceramide-3 (C26) [endoplasmic reticulum] <-> ceramide-3 (C26) [Golgi]. ceramide-3 (Phytosphingosine:n-C26:0OH) transport, no gene assigned.
- ceramide-3 (C26) [Golgi] -> 0.712194 ceramide backbone [Golgi] + 0.284483 C18:0 chain [cytoplasm] + 0.396698 C26:0 chain [cytoplasm]. ceramide-3 (C26) [Golgi] SLIME rxn, no gene assigned. NOTES: pseudo-reaction part of the SLIMEr formalism (PR #112); units in mg/gDWh
- choline [cell envelope] <-> choline [cytoplasm]. choline transport, encoded by A0A3F2Y5L2_DEKBR or A0A3F2XYU8_DEKBR. MetaNetX MNXR96693.
- choline [cytoplasm] <-> choline [extracellular]. Protein PNS1 (pH nine-sensitive protein 1), encoded by A0A3F2Y5L2_DEKBR or A0A3F2XYU8_DEKBR. NOTES: added after new annotation (PR #142)
- chorismate -> 4-hydroxybenzoate + pyruvate in the cytoplasm. chorismate pyruvate lyase, no gene assigned. MetaNetX MNXR96711.
- CMP + H2O -> cytosine + ribose-5-phosphate in the cytoplasm. CMP nucleosidase, no gene assigned. MetaNetX MNXR96804.
- CO2 [cytoplasm] <-> CO2 [endoplasmic reticulum]. CO2 transport, no gene assigned. MetaNetX MNXR96810.
- CO2 [nucleus] <-> CO2 [cytoplasm]. CO2 transport, no gene assigned. MetaNetX MNXR96810.
- CO2 [cytoplasm] <-> CO2 [peroxisome]. CO2 transport, no gene assigned. MetaNetX MNXR96810.
- CO2 [cytoplasm] <-> CO2 [mitochondrion]. CO2 transport, no gene assigned. MetaNetX MNXR96810.
- CO2 [cytoplasm] <-> CO2 [extracellular]. CO2 transport, no gene assigned. MetaNetX MNXR96810.
- CoA [cytoplasm] <-> CoA [endoplasmic reticulum]. coenzyme A transport, no gene assigned. MetaNetX MNXR96815.
- CoA [cytoplasm] <-> CoA [nucleus]. coenzyme A transport, no gene assigned. MetaNetX MNXR96815.
- CoA [peroxisome] <-> CoA [cytoplasm]. coenzyme A transport, no gene assigned. MetaNetX MNXR96815.
- ATP + CMP -> ADP + CDP in the cytoplasm. cytidylate kinase (CMP), no gene assigned. MetaNetX MNXR97047.
- CDP [cytoplasm] <-> CDP [nucleus]. CDP transport, no gene assigned. MetaNetX MNXR96562.
- CDP [cytoplasm] <-> CDP [endoplasmic reticulum membrane]. CDP transport, cytoplasm-ER membrane, no gene assigned. MetaNetX MNXR96562.
- ATP + dCMP <-> ADP + dCDP in the cytoplasm. cytidylate kinase (dCMP), no gene assigned. MetaNetX MNXR97053.
- dCDP [cytoplasm] <-> dCDP [nucleus]. dCDP transport, no gene assigned. MetaNetX MNXR97182.
- D-arabinose [extracellular] <-> D-arabinose [cytoplasm]. D-arabinose transport, encoded by A0A3F2Y9X4_DEKBR or Dekkera_bruxellensis@Seq_2354 or A0A3F2YAB6_DEKBR.
- D-arabinose + NAD -> D-arabinono-1,4-lactone + H+ + NADH in the cytoplasm. D-arabinose 1-dehydrogenase (NAD) (EC 1.1.1.116), encoded by A0A3F2Y770_DEKBR. KEGG R01574; MetaNetX MNXR95907.
- D-arabinose + H+ + NADPH -> NADP(+) + D-arabinitol in the cytoplasm. arabinose reductase (D-arabinose), encoded by A0A3F2XX01_DEKBR or A0A3F2XX10_DEKBR. NOTES: added after the Biolog update (PR #149); D-arabinose_C Source
- NAD + D-arabinitol -> D-xylulose + H+ + NADH in the cytoplasm. D-arabinitol:NAT 4-oxidoreductase (EC 1.1.1.11), no gene assigned. KEGG R05604; MetaNetX MNXR95188. NOTES: added after the Biolog update (PR #149); rhea:17921;D-arabinose_C Source
- D-erythrose 4-phosphate [cytoplasm] <-> D-erythrose 4-phosphate [mitochondrion]. D-erythrose 4-phosphate transport, no gene assigned. MetaNetX MNXR97843.
- alpha-D-glucosamine 6-phosphate [extracellular] <-> alpha-D-glucosamine 6-phosphate [cytoplasm]. D-glucosamine 6-phosphate uniport, no gene assigned.
- alpha-D-glucosamine 6-phosphate + H2O -> ammonium + D-fructose 6-phosphate in the cytoplasm. glucosamine-6-phosphate deaminase, no gene assigned. MetaNetX MNXR125024.
- D-tagatofuranose 6-phosphate <-> D-fructose 6-phosphate in the cytoplasm. D-tagatose 6-phosphate 4-epimerase, no gene assigned. NOTES: added after the Biolog update (PR #149); D-tagatose_C Source
- D-xylose [extracellular] <-> D-xylose [cytoplasm]. D-xylose transport, encoded by A0A3F2Y9X4_DEKBR or Dekkera_bruxellensis@Seq_2354 or A0A3F2YAB6_DEKBR.
- ATP + H+ + H2O -> ammonium + ITP in the cytoplasm. ATP deamination, no gene assigned. MetaNetX MNXR96130.
- ADP + H+ + H2O -> ammonium + IDP in the cytoplasm. ADP deamination, no gene assigned. MetaNetX MNXR106399.
- deamido-NAD(+) [cytoplasm] <-> deamido-NAD(+) [nucleus]. deamino-NAD+ diffusion, no gene assigned. MetaNetX MNXR97625.
- 2'-deoxyadenosine [extracellular] -> 2'-deoxyadenosine [cytoplasm]. deoxyadenosine transport, no gene assigned. MetaNetX MNXR97081.
- deoxycytidine [extracellular] -> deoxycytidine [cytoplasm]. deoxycytidine transport, no gene assigned. MetaNetX MNXR97208.
- 2'-deoxyguanosine [extracellular] -> 2'-deoxyguanosine [cytoplasm]. deoxyguanosine transport, no gene assigned. MetaNetX MNXR97324.
- 2'-deoxyinosine [extracellular] -> 2'-deoxyinosine [cytoplasm]. deoxyinosine transport, no gene assigned. MetaNetX MNXR97466.
- 2'-deoxyuridine [extracellular] -> 2'-deoxyuridine [cytoplasm]. deoxyuridine transport, encoded by A0A3F2Y023_DEKBR or A0A3F2XZB4_DEKBR. MetaNetX MNXR97819.
- 2'-deoxyuridine + ATP -> ADP + dUMP + H+ in the cytoplasm. deoxyuridine kinase (ATP:deoxyuridine), no gene assigned. MetaNetX MNXR97817.
- dUMP [cytoplasm] <-> dUMP [nucleus]. dUMP transport, no gene assigned. MetaNetX MNXR97813.
- 3'-dephospho-CoA + ATP -> ADP + CoA + H+ in the cytoplasm. dephospho-CoA kinase, no gene assigned. MetaNetX MNXR97762.
- dihydrofolic acid [cytoplasm] <-> dihydrofolic acid [mitochondrion]. dihydrofolate transport, no gene assigned. MetaNetX MNXR97404.
- 7,8-dihydroneopterin 3'-triphosphate + H2O -> 7,8-dihydroneopterin 3'-phosphate + diphosphate + H+ in the cytoplasm. dihydroneopterin triphosphate pyrophosphatase, no gene assigned. MetaNetX MNXR97680.
- 7,8-dihydroneopterin 3'-phosphate + H2O -> 7,8-dihydroneopterin + phosphate in the cytoplasm. dihydroneopterin monophosphate dephosphorylase (EC 3.6.-.-), encoded by A0A3F2YAF5_DEKBR. KEGG R04621; MetaNetX MNXR97679.
- 7,8-dihydroneopterin [cytoplasm] <-> 7,8-dihydroneopterin [mitochondrion]. dhnpt transport, no gene assigned.
- 7,8-dihydropteroate [cytoplasm] <-> 7,8-dihydropteroate [mitochondrion]. dihydropteroate transport, no gene assigned. MetaNetX MNXR97446.
- dihydroxyacetone phosphate [mitochondrion] <-> dihydroxyacetone phosphate [cytoplasm]. dihydroxyacetone phosphate transport, no gene assigned. MetaNetX MNXR97366.
- dihydroxyacetone phosphate -> methylglyoxal + phosphate in the cytoplasm. methylglyoxal synthase, no gene assigned. MetaNetX MNXR101551.
- dihydroxyacetone phosphate [cytoplasm] <-> dihydroxyacetone phosphate [endoplasmic reticulum membrane]. dihydroxyacetone phosphate transport, cytoplasm-ER membrane, no gene assigned. MetaNetX MNXR97366.
- dihydroxyacetone phosphate [cytoplasm] <-> dihydroxyacetone phosphate [lipid particle]. dihydroxyacetone phosphate transport, cytoplasm-lipid particle, no gene assigned. MetaNetX MNXR97366.
- diphosphate [cytoplasm] <-> diphosphate [peroxisome]. diphosphate transport, no gene assigned. MetaNetX MNXR103112.
- dolichyl phosphate [cytoplasm] <-> dolichyl phosphate [endoplasmic reticulum]. dolichol phosphate transport, no gene assigned.
- Dolichyl beta-D-glucosyl phosphate + G10599 <-> dolichyl phosphate + H+ + G00008 in the endoplasmic reticulum. dolichyl beta-D-glucosyl phosphate:D-Glc-alpha-(1->3)-D-Glc-alpha-(1->3)-D-Man-alpha-(1->2)-D-Man-alpha-(1->2)-D-Man-alpha-(1->3)-[D-Man-alpha-(1->2)-D-Man-alpha-(1->3)-[D-Man-alpha-(1->2)-D-Man-alpha-(1->6)]-D-Man-alpha-(1->6)]-D-Man-beta-(1->4)-D-GlcNAc-beta-(1->4)-D-GlcNAc-diphosphodolichol alpha-1,2-glucosyltransferase (EC 2.4.1.256), encoded by A0A3F2XY27_DEKBR. KEGG R06264; MetaNetX MNXR110098. NOTES: added after new annotation (PR #142)
- dolichyl D-mannosyl phosphate + G10595 <-> dolichyl phosphate + H+ + G10596 in the endoplasmic reticulum. Alpha-1,2-mannosyltransferase ALG9 (EC 2.4.1.259) (EC 2.4.1.261) (Asparagine-linked glycosylation protein 9) (Dol-P-Man:Man(6)GlcNAc(2)-PP-Dol alpha-1,2-mannosyltransferase) (Dol-P-Man:Man(8)GlcNAc(2)-PP-Dol alpha-1,2-mannosyltransferase), encoded by A0A3F2Y1Z4_DEKBR. KEGG R06259; MetaNetX MNXR110093. NOTES: added after new annotation (PR #142)
- dolichyl D-mannosyl phosphate + G10597 <-> dolichyl phosphate + G00007 in the endoplasmic reticulum. Alpha-1,2-mannosyltransferase ALG9 (EC 2.4.1.259) (EC 2.4.1.261) (Asparagine-linked glycosylation protein 9) (Dol-P-Man:Man(6)GlcNAc(2)-PP-Dol alpha-1,2-mannosyltransferase) (Dol-P-Man:Man(8)GlcNAc(2)-PP-Dol alpha-1,2-mannosyltransferase), encoded by A0A3F2Y1Z4_DEKBR. KEGG R06261; MetaNetX MNXR110095. NOTES: added after new annotation (PR #142)
- dolichyl D-mannosyl phosphate + G10596 <-> dolichyl phosphate + G10597 in the endoplasmic reticulum. Dol-P-Man:Man(7)GlcNAc(2)-PP-Dol alpha-1,6-mannosyltransferase (EC 2.4.1.260) (Asparagine-linked glycosylation protein 12) (Dolichyl-P-Man:Man(7)GlcNAc(2)-PP-dolichyl-alpha-1,6-mannosyltransferase) (Extracellular mutant protein 39) (Mannosyltransferase ALG12), encoded by A0A3F2Y217_DEKBR. KEGG R06260; MetaNetX MNXR110094. NOTES: added after new annotation (PR #142)
- Dolichyl beta-D-glucosyl phosphate + G00007 <-> dolichyl phosphate + H+ + G10598 in the endoplasmic reticulum. dolichyl beta-D-glucosyl phosphate:D-Man-alpha-(1->2)-D-Man-alpha-(1->2)-D-Man-alpha-(1->3)-[D-Man-alpha-(1->2)-D-Man-alpha-(1->3)-[D-Man-alpha-(1->2)-D-Man-alpha-(1->6)]-D-Man-alpha-(1->6)]-D-Man-beta-(1->4)-D-GlcNAc-beta-(1->4)-D-GlcNAc-diphosphodolichol alpha-1,3-glucosyltransferase (EC 2.4.1.267), encoded by Dekkera_bruxellensis@Seq_702. KEGG R06262; MetaNetX MNXR110096. NOTES: added after new annotation (PR #142)
- Dolichyl beta-D-glucosyl phosphate + G10598 <-> dolichyl phosphate + H+ + G10599 in the endoplasmic reticulum. dolichyl beta-D-glucosyl phosphate:D-Glc-alpha-(1->3)-D-Man-alpha-(1->2)-D-Man-alpha-(1->2)-D-Man-alpha-(1->3)-[D-Man-alpha-(1->2)-D-Man-alpha-(1->3)-[D-Man-alpha-(1->2)-D-Man-alpha-(1->6)]-D-Man-alpha-(1->6)]-D-Man-beta-(1->4)-D-GlcNAc-beta-(1->4)-D-GlcNAc-diphosphodolichol alpha-1,3-glucosyltransferase (EC 2.4.1.265), encoded by A0A3F2YA64_DEKBR. KEGG R06263; MetaNetX MNXR110097. NOTES: added after new annotation (PR #142)
- dolichyl D-mannosyl phosphate + G00149 <-> dolichyl phosphate + H+ + G00140 in the endoplasmic reticulum. GPI mannosyltransferase 4 (EC 2.4.1.-) (GPI mannosyltransferase IV) (GPI-MT-IV), encoded by A0A3F2Y7A2_DEKBR. KEGG R07129; MetaNetX MNXR110833. NOTES: added after new annotation (PR #142)
- dolichyl phosphate + UDP-D-glucose <-> UDP + Dolichyl beta-D-glucosyl phosphate in the endoplasmic reticulum. UDPglucose:dolichyl-phosphate beta-D-glucosyltransferase (EC 2.4.1.117), encoded by A0A3F2Y856_DEKBR. KEGG R01005; MetaNetX MNXR106784. NOTES: added after new annotation (PR #142)
- Protein asparagine + G00008 <-> H+ + Dolichyl diphosphate + G00009 in the endoplasmic reticulum. Dolichyl-diphosphooligosaccharide--protein glycosyltransferase subunit STT3 (Oligosaccharyl transferase subunit STT3) (EC 2.4.99.18), encoded by A0A3F2Y2B4_DEKBR. KEGG R05976; MetaNetX MNXR109968. NOTES: added after new annotation (PR #142)
- H2O + G00009 <-> G00171 + D-glucose in the endoplasmic reticulum. Mannosyl-oligosaccharide glucosidase (EC 3.2.1.106) (Processing A-glucosidase I) (Glucosidase I), encoded by A0A3F2Y3D3_DEKBR. KEGG R05979; MetaNetX MNXR109970. NOTES: added after new annotation (PR #142)
- H2O + G00171 <-> D-glucose + G00010 in the endoplasmic reticulum. Glucosidase 2 subunit alpha (EC 3.2.1.84) (Alpha-glucosidase II subunit alpha) (Glucosidase II subunit alpha) (Reversal of TOR2 lethality protein 2), encoded by A0A3F2Y2J2_DEKBR. KEGG R05980; MetaNetX MNXR109971. NOTES: added after new annotation (PR #142)
- H2O + G00010 <-> D-glucose + G00011 in the endoplasmic reticulum. Glucosidase 2 subunit alpha (EC 3.2.1.84) (Alpha-glucosidase II subunit alpha) (Glucosidase II subunit alpha) (Reversal of TOR2 lethality protein 2), encoded by A0A3F2Y2J2_DEKBR. KEGG R05981; MetaNetX MNXR109972. NOTES: added after new annotation (PR #142)
- 4 H2O + G00011 <-> G00012 + 4 D-mannose in the endoplasmic reticulum. Endoplasmic reticulum mannosyl-oligosaccharide 1,2-alpha-mannosidase (EC 3.2.1.113) (ER alpha-1,2-mannosidase) (Man(9)-alpha-mannosidase) (EC 3.2.1.-), encoded by A0A3F2Y9G7_DEKBR. KEGG R05982; MetaNetX MNXR109973. NOTES: added after new annotation (PR #142)
- H2O + G00011 <-> G10694 + D-mannose in the endoplasmic reticulum. alpha 1,2-mannosyloligosaccharide alpha-D-mannohydrolase (EC 3.2.1.113, 3.2.1.-), encoded by A0A3F2Y9G7_DEKBR. KEGG R06722; MetaNetX MNXR110483. NOTES: added after new annotation (PR #142)
- GDP-alpha-D-mannose + G10694 <-> H+ + GDP + G01813 in the endoplasmic reticulum. Initiation-specific alpha-1,6-mannosyltransferase (EC 2.4.1.232) (Outer chain elongation protein 1), encoded by A0A3F2Y1V2_DEKBR. KEGG R08599; MetaNetX MNXR112120. NOTES: added after new annotation (PR #142)
- dTTP [extracellular] <-> dTTP [cytoplasm]. dTTP uniport, no gene assigned. MetaNetX MNXR97810.
- dTTP + H2O -> diphosphate + dTMP + H+ in the cytoplasm. dTTP diphosphohydrolase (EC 3.6.1.9), encoded by A0A3F2Y9Q9_DEKBR. KEGG R11323; MetaNetX MNXR97809. NOTES: added after new annotation (PR #142)
- dUDP [cytoplasm] <-> dUDP [nucleus]. dUDP diffusion, no gene assigned. MetaNetX MNXR97812.
- farnesyl diphosphate [cytoplasm] <-> farnesyl diphosphate [mitochondrion]. farnesyl diphosphate transport, no gene assigned. MetaNetX MNXR99646.
- myristate [extracellular] <-> myristate [cytoplasm]. myristate (n-C14:0) transport, no gene assigned. MetaNetX MNXR128297.
- myristate [cytoplasm] <-> myristate [peroxisome]. fatty acid transport, encoded by A0A3F2Y256_DEKBR and Dekkera_bruxellensis@Seq_2652. MetaNetX MNXR128297.
- myristate [cytoplasm] <-> myristate [endoplasmic reticulum membrane]. myristate transport, cytoplasm-ER membrane, no gene assigned. MetaNetX MNXR128297.
- myristate [endoplasmic reticulum membrane] <-> myristate [lipid particle]. myristate transport, ER membrane-lipid particle, no gene assigned. MetaNetX MNXR128297.
- ATP + FMN + H+ -> diphosphate + FAD in the mitochondrion. FMN adenylyltransferase, encoded by A0A3F2XZF7_DEKBR. MetaNetX MNXR95501.
- formate [mitochondrion] -> formate [cytoplasm]. formate transport, no gene assigned. MetaNetX MNXR99620.
- formate [extracellular] <-> formate [cytoplasm]. formate transport, encoded by A0A3F2Y0V3_DEKBR. MetaNetX MNXR99620.
- ATP + D-fructose 1-phosphate -> ADP + D-fructose 1,6-bisphosphate + H+ in the cytoplasm. fructose-1-phosphate kinase, no gene assigned.
- GDP [Golgi] <-> GDP [cytoplasm]. GDP transport, no gene assigned. MetaNetX MNXR100096.
- GDP [cytoplasm] <-> GDP [nucleus]. GDP transport, no gene assigned. MetaNetX MNXR100096.
- glycerol 3-phosphate [cytoplasm] <-> glycerol 3-phosphate [mitochondrion]. glycerol-3-phosphate shuttle, no gene assigned. MetaNetX MNXR100308.
- glycerol 3-phosphate [mitochondrion] <-> glycerol 3-phosphate [mitochondrial membrane]. glycerol 3-phosphate transport, mitochondrion-mitochondrial membrane, no gene assigned. MetaNetX MNXR100308.
- guanosine [extracellular] -> guanosine [cytoplasm]. guanosine transport, no gene assigned. MetaNetX MNXR100433.
- ATP + guanosine -> ADP + GMP + H+ in the cytoplasm. guanosine kinase, no gene assigned. MetaNetX MNXR100432.
- guanosine [cytoplasm] -> guanosine [mitochondrion]. guanosine transport, no gene assigned. MetaNetX MNXR100433.
- H+ [extracellular] -> H+ [cytoplasm]. H+ diffusion, no gene assigned. MetaNetX MNXR100765.
- H+ [cytoplasm] <-> H+ [endoplasmic reticulum]. H+ diffusion, no gene assigned. MetaNetX MNXR100765.
- H+ [cytoplasm] <-> H+ [Golgi]. H+ diffusion, no gene assigned. MetaNetX MNXR100765.
- H+ [cytoplasm] <-> H+ [lipid particle]. H+ diffusion, no gene assigned. MetaNetX MNXR100765.
- H+ [cytoplasm] <-> H+ [nucleus]. H+ diffusion, no gene assigned. MetaNetX MNXR100765.
- H+ [cytoplasm] <-> H+ [peroxisome]. H+ diffusion, no gene assigned. MetaNetX MNXR100765.
- H+ [cytoplasm] <-> H+ [vacuole]. H+ diffusion, no gene assigned. MetaNetX MNXR100765.
- palmitate [extracellular] <-> palmitate [cytoplasm]. hexadecanoate (n-C16:0) transport, no gene assigned. MetaNetX MNXR99101.
- palmitate -> 0.255421 fatty acid backbone + 0.256429 C16:0 chain in the cytoplasm. palmitate [cytoplasm] SLIME rxn, no gene assigned. NOTES: pseudo-reaction part of the SLIMEr formalism (PR #112); units in mg/gDWh
- palmitate [cytoplasm] <-> palmitate [peroxisome]. fatty acid transport, encoded by A0A3F2Y256_DEKBR and Dekkera_bruxellensis@Seq_2652. MetaNetX MNXR99101.
- palmitate [cytoplasm] <-> palmitate [endoplasmic reticulum membrane]. palmitate transport, cytoplasm-ER membrane, no gene assigned. MetaNetX MNXR99101.
- palmitate [cytoplasm] <-> palmitate [lipid particle]. hexadecanoate (n-C16:0) transport, cytoplasm-lipid particle, no gene assigned. MetaNetX MNXR99101.
- palmitate [cell envelope] <-> palmitate [cytoplasm]. palmitate transport, cell envelope-cytoplasm, no gene assigned. MetaNetX MNXR99101.
- palmitate [mitochondrial membrane] <-> palmitate [cytoplasm]. palmitate transport, mitochondrial membrane-cytoplasm, no gene assigned. MetaNetX MNXR99101.
- palmitoleate [extracellular] <-> palmitoleate [cytoplasm]. hexadecenoate (n-C16:1) transport, no gene assigned.
- palmitoleate -> 0.253405 fatty acid backbone + 0.254413 C16:1 chain in the cytoplasm. palmitoleate [cytoplasm] SLIME rxn, no gene assigned. NOTES: pseudo-reaction part of the SLIMEr formalism (PR #112); units in mg/gDWh
- palmitoleate [cytoplasm] <-> palmitoleate [peroxisome]. fatty acid transport, no gene assigned.
- palmitoleate [cytoplasm] <-> palmitoleate [endoplasmic reticulum membrane]. palmitoleate transport, cytoplasm-ER membrane, no gene assigned.
- palmitoleate [cytoplasm] <-> palmitoleate [lipid particle]. hexadecenoate (n-C16:1) transport, cytoplasm-lipid particle, no gene assigned.
- palmitoleate [cell envelope] <-> palmitoleate [cytoplasm]. palmitoleate transport, cell envelope-cytoplasm, no gene assigned.
- hydrogen peroxide [cytoplasm] <-> hydrogen peroxide [nucleus]. hydrogen peroxide transport, no gene assigned. MetaNetX MNXR98640.
- 3-hydroxy-3-methylglutaryl-CoA [cytoplasm] <-> 3-hydroxy-3-methylglutaryl-CoA [mitochondrion]. hydroxymethylglutaryl-CoA transport, no gene assigned. MetaNetX MNXR100661.
- hypoxanthine [extracellular] <-> hypoxanthine [cytoplasm]. hypoxanthine transport, no gene assigned. MetaNetX MNXR100749.
- H2O + hypoxanthine + NAD -> 9H-xanthine + H+ + NADH in the cytoplasm. hypoxanthine:D+ oxidoreductase (EC 1.17.1.4), encoded by A0A3F2Y4E0_DEKBR or A0A3F2Y4E0_DEKBR. KEGG R01768; MetaNetX MNXR100747.
- 9H-xanthine + PRPP -> diphosphate + xanthosine-5-phosphate in the cytoplasm. xanthine phosphoribosyltransferase (EC 2.4.2.-), encoded by A0A3F2XXH4_DEKBR. KEGG R02142; MetaNetX MNXR105243.
- 9H-xanthine [extracellular] <-> 9H-xanthine [cytoplasm]. xanthine transport, no gene assigned. MetaNetX MNXR105226.
- 9H-xanthine + H2O + NAD <-> H+ + NADH + urate in the cytoplasm. xanthine:D+ oxidoreductase (EC 1.17.1.4), encoded by A0A3F2Y4E0_DEKBR or A0A3F2Y4E0_DEKBR. KEGG R02103; MetaNetX MNXR105225.
- H2O + oxygen + urate -> hydrogen peroxide + 5-hydroxyisourate in the cytoplasm. urate:oxygen oxidoreductase (EC 1.7.3.3), encoded by A0A3F2Y3Y0_DEKBR. KEGG R02106; MetaNetX MNXR105144.
- H2O + 5-hydroxyisourate -> H+ + 5-hydroxy-2-oxo-4-ureido-2,5-dihydro-1H-imidazole-5-carboxylate in the cytoplasm. 5-hydroxyisourate amidohydrolase (EC 3.5.2.17), encoded by A0A3F2Y3G4_DEKBR. KEGG R06601; MetaNetX MNXR100652.
- 9H-xanthine + H2O + oxygen -> hydrogen peroxide + urate in the cytoplasm. Xanthine:oxygen oxidoreductase (EC 1.17.3.2), encoded by A0A3F2Y4E0_DEKBR or A0A3F2Y4E0_DEKBR. KEGG R02107; MetaNetX MNXR105228.
- H2O + hypoxanthine + oxygen -> 9H-xanthine + hydrogen peroxide in the cytoplasm. Hypoxanthine:oxygen oxidoreductase (EC 4.2.1.107), encoded by A0A3F2Y4E0_DEKBR or A0A3F2Y4E0_DEKBR. KEGG R04813; MetaNetX MNXR109137.
- indol-3-ylacetaldehyde [cytoplasm] <-> indol-3-ylacetaldehyde [mitochondrion]. indole-3-acetaldehyde transport, no gene assigned. MetaNetX MNXR100791.
- indol-3-ylacetaldehyde [cytoplasm] <-> indol-3-ylacetaldehyde [extracellular]. indole-3-acetaldehyde transport, no gene assigned. MetaNetX MNXR100791.
- inosine [extracellular] -> inosine [cytoplasm]. inosine transport, no gene assigned. MetaNetX MNXR100849.
- ATP + inosine -> ADP + H+ + IMP in the cytoplasm. insosine kinase, no gene assigned. MetaNetX MNXR100845.
- inositol-P-ceramide A (C24) [Golgi] <-> inositol-P-ceramide A (C24) [endoplasmic reticulum]. IPC transport, no gene assigned.
- inositol-P-ceramide B (C24) [Golgi] <-> inositol-P-ceramide B (C24) [endoplasmic reticulum]. IPC transport, no gene assigned.
- inositol-P-ceramide B' (C24) [Golgi] <-> inositol-P-ceramide B' (C24) [endoplasmic reticulum]. IPC transport, no gene assigned.
- inositol-P-ceramide C (C24) [Golgi] <-> inositol-P-ceramide C (C24) [endoplasmic reticulum]. IPC transport, no gene assigned.
- inositol-P-ceramide D (C24) [Golgi] <-> inositol-P-ceramide D (C24) [endoplasmic reticulum]. IPC transport, no gene assigned.
- inositol-P-ceramide A (C26) [Golgi] <-> inositol-P-ceramide A (C26) [endoplasmic reticulum]. IPC transport, no gene assigned.
- inositol-P-ceramide B (C26) [Golgi] <-> inositol-P-ceramide B (C26) [endoplasmic reticulum]. IPC transport, no gene assigned.
- inositol-P-ceramide B' (C26) [Golgi] <-> inositol-P-ceramide B' (C26) [endoplasmic reticulum]. IPC transport, no gene assigned.
- inositol-P-ceramide C (C26) [Golgi] <-> inositol-P-ceramide C (C26) [endoplasmic reticulum]. IPC transport, no gene assigned.
- inositol-P-ceramide D (C26) [Golgi] <-> inositol-P-ceramide D (C26) [endoplasmic reticulum]. IPC transport, no gene assigned.
- 1-pyrroline-3-hydroxy-5-carboxylic acid + H+ + H2O -> L-4-hydroxyglutamic semialdehyde in the mitochondrion. L-1-pyrroline-3-hydroxy-5-carboxylate spontaneous conversion to L-4-hydroxyglutamate semialdehyde, no gene assigned.
- H+ + L-2-amino-3-oxobutanoate -> aminoacetone + CO2 in the cytoplasm. L-2-amino-3-oxobutanoate decarboxylation (spontaneous), no gene assigned. MetaNetX MNXR95851.
- aminoacetone + H2O + oxygen -> ammonium + hydrogen peroxide + methylglyoxal in the cytoplasm. Aminoacetone:oxygen oxidoreductase(deaminating)(flavin-containing), encoded by A0A3F2Y1P5_DEKBR. MetaNetX MNXR95149.
- L-arabinitol [extracellular] <-> L-arabinitol [cytoplasm]. L-arabinitol transport, no gene assigned. MetaNetX MNXR95190.
- L-arabinitol + NAD -> H+ + NADH + L-xylulose in the cytoplasm. L-arabinitol:NAD+ 4-oxidoreductase (L-xylulose-forming) (EC 1.1.1.12), no gene assigned. KEGG R01903; MetaNetX MNXR95187. NOTES: added after the Biolog update (PR #149); rhea:16381;D-arabinose_C Source
- L-arabinose [extracellular] <-> L-arabinose [cytoplasm]. L-arabinoase transport, encoded by A0A3F2Y9X4_DEKBR or Dekkera_bruxellensis@Seq_2354 or A0A3F2YAB6_DEKBR. MetaNetX MNXR135734.
- (R)-carnitine [mitochondrion] -> (R)-carnitine [cytoplasm]. L-carnitine transport, encoded by A0A3F2Y119_DEKBR. MetaNetX MNXR96906.
- erythro-4-hydroxy-L-glutamic acid [cytoplasm] <-> erythro-4-hydroxy-L-glutamic acid [mitochondrion]. L-erythro-4-hydroxyglutamate transport, no gene assigned. MetaNetX MNXR97841.
- erythro-4-hydroxy-L-glutamic acid [cytoplasm] <-> erythro-4-hydroxy-L-glutamic acid [peroxisome]. L-erythro-4-hydroxyglutamate transport, no gene assigned. MetaNetX MNXR97841.
- L-glutamic 5-semialdehyde <-> 1-pyrroline-5-carboxylate + H+ + H2O in the cytoplasm. L-glutamate 5-semialdehyde dehydratase, no gene assigned. MetaNetX MNXR99897.
- L-homoserine [extracellular] <-> L-homoserine [cytoplasm]. L-homoserine transport, no gene assigned. MetaNetX MNXR100678.
- L-isoleucine [mitochondrion] -> L-isoleucine [cytoplasm]. L-isoleucine transport, no gene assigned. MetaNetX MNXR100824.
- L-glucitol [extracellular] <-> L-glucitol [cytoplasm]. L-sorbitol transport, encoded by A0A3F2Y9X4_DEKBR or Dekkera_bruxellensis@Seq_2354 or A0A3F2YAB6_DEKBR. MetaNetX MNXR104289.
- L-sorbose [extracellular] <-> L-sorbose [cytoplasm]. L-sorbose transport, encoded by A0A3F2Y9X4_DEKBR or Dekkera_bruxellensis@Seq_2354 or A0A3F2YAB6_DEKBR. MetaNetX MNXR104533.
- NAD + L-iditol <-> H+ + L-sorbose + NADH in the cytoplasm. D-Iditol:NAD+ 2-oxidoreductase (EC 1.1.1.14), encoded by A0A3F2Y0I6_DEKBR or A0A3F2Y0I6_DEKBR. KEGG R02896; MetaNetX MNXR107809. NOTES: added after new annotation (PR #142)
- inositol phosphomannosylinositol phosphoceramide A (C24) [Golgi] <-> inositol phosphomannosylinositol phosphoceramide A (C24) [endoplasmic reticulum]. M(IP)2C transport, no gene assigned.
- inositol phosphomannosylinositol phosphoceramide B (C24) [Golgi] <-> inositol phosphomannosylinositol phosphoceramide B (C24) [endoplasmic reticulum]. M(IP)2C transport, no gene assigned.
- inositol phosphomannosylinositol phosphoceramide B' (C24) [Golgi] <-> inositol phosphomannosylinositol phosphoceramide B' (C24) [endoplasmic reticulum]. M(IP)2C transport, no gene assigned.
- inositol phosphomannosylinositol phosphoceramide C (C24) [Golgi] <-> inositol phosphomannosylinositol phosphoceramide C (C24) [endoplasmic reticulum]. M(IP)2C transport, no gene assigned.
- inositol phosphomannosylinositol phosphoceramide D (C24) [Golgi] <-> inositol phosphomannosylinositol phosphoceramide D (C24) [endoplasmic reticulum]. M(IP)2C transport, no gene assigned.
- inositol phosphomannosylinositol phosphoceramide A (C26) [Golgi] <-> inositol phosphomannosylinositol phosphoceramide A (C26) [endoplasmic reticulum]. M(IP)2C transport, no gene assigned.
- inositol phosphomannosylinositol phosphoceramide B (C26) [Golgi] <-> inositol phosphomannosylinositol phosphoceramide B (C26) [endoplasmic reticulum]. M(IP)2C transport, no gene assigned.
- inositol phosphomannosylinositol phosphoceramide B' (C26) [Golgi] <-> inositol phosphomannosylinositol phosphoceramide B' (C26) [endoplasmic reticulum]. M(IP)2C transport, no gene assigned.
- inositol phosphomannosylinositol phosphoceramide C (C26) [Golgi] <-> inositol phosphomannosylinositol phosphoceramide C (C26) [endoplasmic reticulum]. M(IP)2C transport, no gene assigned.
- inositol phosphomannosylinositol phosphoceramide D (C26) [Golgi] <-> inositol phosphomannosylinositol phosphoceramide D (C26) [endoplasmic reticulum]. M(IP)2C transport, no gene assigned.
- mannan [cytoplasm] <-> mannan [endoplasmic reticulum]. mannan transport, no gene assigned. MetaNetX MNXR101396.
- mannosylinositol phosphorylceramide A (C24) [Golgi] <-> mannosylinositol phosphorylceramide A (C24) [endoplasmic reticulum]. MIPC transport, no gene assigned.
- mannosylinositol phosphorylceramide B (C24) [Golgi] <-> mannosylinositol phosphorylceramide B (C24) [endoplasmic reticulum]. MIPC transport, no gene assigned.
- mannosylinositol phosphorylceramide B' (C24) [Golgi] <-> mannosylinositol phosphorylceramide B' (C24) [endoplasmic reticulum]. MIPC transport, no gene assigned.
- mannosylinositol phosphorylceramide C (C24) [Golgi] <-> mannosylinositol phosphorylceramide C (C24) [endoplasmic reticulum]. MIPC transport, no gene assigned.
- mannosylinositol phosphorylceramide D (C24) [Golgi] <-> mannosylinositol phosphorylceramide D (C24) [endoplasmic reticulum]. MIPC transport, no gene assigned.
- mannosylinositol phosphorylceramide A (C26) [Golgi] <-> mannosylinositol phosphorylceramide A (C26) [endoplasmic reticulum]. MIPC transport, no gene assigned.
- mannosylinositol phosphorylceramide B (C26) [Golgi] <-> mannosylinositol phosphorylceramide B (C26) [endoplasmic reticulum]. MIPC transport, no gene assigned.
- mannosylinositol phosphorylceramide B' (C26) [Golgi] <-> mannosylinositol phosphorylceramide B' (C26) [endoplasmic reticulum]. MIPC transport, no gene assigned.
- mannosylinositol phosphorylceramide C (C26) [Golgi] <-> mannosylinositol phosphorylceramide C (C26) [endoplasmic reticulum]. MIPC transport, no gene assigned.
- mannosylinositol phosphorylceramide D (C26) [Golgi] <-> mannosylinositol phosphorylceramide D (C26) [endoplasmic reticulum]. MIPC transport, no gene assigned.
- NADPH [cytoplasm] <-> NADPH [endoplasmic reticulum]. NADPH transport, no gene assigned. MetaNetX MNXR101894.
- ammonium [cytoplasm] <-> ammonium [mitochondrion]. NH3 transport, no gene assigned. MetaNetX MNXR101950.
- NMN [extracellular] -> NMN [cytoplasm]. NMN transport, no gene assigned. MetaNetX MNXR101972.
- NMN [cytoplasm] <-> NMN [nucleus]. NMN transport, no gene assigned. MetaNetX MNXR101972.
- NMN [cytoplasm] <-> NMN [peroxisome]. NMN transport, no gene assigned. MetaNetX MNXR101972.
- oxygen [cytoplasm] <-> oxygen [endoplasmic reticulum]. O2 transport, no gene assigned. MetaNetX MNXR102090.
- oxygen [cytoplasm] <-> oxygen [mitochondrion]. O2 transport, no gene assigned. MetaNetX MNXR102090.
- oxygen [extracellular] <-> oxygen [cytoplasm]. O2 transport, no gene assigned. MetaNetX MNXR102090.
- oxygen [cytoplasm] <-> oxygen [peroxisome]. O2 transport, no gene assigned. MetaNetX MNXR102090.
- stearate [extracellular] <-> stearate [cytoplasm]. octadecanoate (n-C18:0) transport, no gene assigned. MetaNetX MNXR99109.
- stearate [cytoplasm] <-> stearate [peroxisome]. octadecanoate (n-C18:0) transport, encoded by A0A3F2Y256_DEKBR and Dekkera_bruxellensis@Seq_2652. MetaNetX MNXR99109.
- stearate -> 0.283475 fatty acid backbone + 0.284483 C18:0 chain in the cytoplasm. stearate [cytoplasm] SLIME rxn, no gene assigned. NOTES: pseudo-reaction part of the SLIMEr formalism (PR #112); units in mg/gDWh
- stearate [cytoplasm] <-> stearate [endoplasmic reticulum membrane]. stearate transport, cytoplasm-ER membrane, no gene assigned. MetaNetX MNXR99109.
- stearate [cytoplasm] <-> stearate [lipid particle]. octadecanoate (n-C18:0) transport, cytoplasm-lipid particle, no gene assigned. MetaNetX MNXR99109.
- stearate [cell envelope] <-> stearate [cytoplasm]. stearate transport, cell envelope-cytoplasm, no gene assigned. MetaNetX MNXR99109.
- stearate [mitochondrial membrane] <-> stearate [cytoplasm]. stearate transport, mitochondrial membrane-cytoplasm, no gene assigned. MetaNetX MNXR99109.
- palmitoyl-CoA [cytoplasm] <-> palmitoyl-CoA [endoplasmic reticulum]. palmitoyl-CoA transport, no gene assigned. MetaNetX MNXR103046.
- pantetheine 4'-phosphate [cytoplasm] <-> pantetheine 4'-phosphate [mitochondrion]. panthetheine 4'-phosphate transport, no gene assigned. MetaNetX MNXR102344.
- ATP + H+ + pantetheine 4'-phosphate -> 3'-dephospho-CoA + diphosphate in the mitochondrion. panthetheine-phosphate adenylyltransferase, no gene assigned. MetaNetX MNXR95892.
- adenosine 3',5'-bismonophosphate [extracellular] <-> adenosine 3',5'-bismonophosphate [cytoplasm]. PAP uniport, no gene assigned. MetaNetX MNXR102382.
- adenosine 3',5'-bismonophosphate [cytoplasm] <-> adenosine 3',5'-bismonophosphate [mitochondrion]. adenosine 3',5'-bisphosphate transport, encoded by A0A3F2Y0R6_DEKBR. MetaNetX MNXR102382.
- phosphate [cytoplasm] <-> phosphate [vacuole]. phosphate transport, encoded by A0A3F2XXB0_DEKBR. MetaNetX MNXR102871.
- protoporphyrinogen [cytoplasm] <-> protoporphyrinogen [mitochondrion]. protoporphyrinogen IX transport, no gene assigned. MetaNetX MNXR103127.
- PRPP [cytoplasm] <-> PRPP [mitochondrion]. PRPP transport, no gene assigned. MetaNetX MNXR103216.
- diphosphate [cytoplasm] <-> diphosphate [mitochondrion]. pyrophosphate transport, no gene assigned. MetaNetX MNXR103112.
- riboflavin [extracellular] -> riboflavin [cytoplasm]. riboflavin transport, encoded by A0A3F2Y5A7_DEKBR or A0A3F2Y9S7_DEKBR or A0A3F2Y9S7_DEKBR or A0A3F2Y7Y2_DEKBR or A0A3F2Y552_DEKBR or A0A3F2Y926_DEKBR or A0A3F2Y261_DEKBR. MetaNetX MNXR104033.
- D-ribose [extracellular] -> D-ribose [cytoplasm]. ribose transporter, encoded by A0A3F2Y9X4_DEKBR or Dekkera_bruxellensis@Seq_2354 or A0A3F2YAB6_DEKBR. MetaNetX MNXR104036.
- squalene [cytoplasm] <-> squalene [endoplasmic reticulum]. squalene transport, no gene assigned. MetaNetX MNXR104530.
- (S)-2,3-epoxysqualene [endoplasmic reticulum] <-> (S)-2,3-epoxysqualene [cytoplasm]. squalene-2,3-epoxide transport, no gene assigned. MetaNetX MNXR104505.
- H2O + TMP -> phosphate + thiamine in the cytoplasm. thiamin phosphatase, encoded by A0A3F2XZH6_DEKBR or A0A3F2Y852_DEKBR. MetaNetX MNXR104823.
- ATP + TMP -> ADP + TDP in the cytoplasm. thiamine-phosphate kinase, no gene assigned. MetaNetX MNXR104907.
- TDP [cytoplasm] -> TDP [mitochondrion]. thiamine diphosphate transport, encoded by A0A3F2Y7K9_DEKBR. MetaNetX MNXR104824.
- thymidine [extracellular] <-> thymidine [cytoplasm]. thymidine transport, no gene assigned. MetaNetX MNXR104821.
- ATP + thymidine -> ADP + dTMP + H+ in the cytoplasm. thymidine kinase (ATP:thymidine), no gene assigned. MetaNetX MNXR104885.
- trehalose [cytoplasm] <-> trehalose [vacuole]. trehalose vacuolar transport, no gene assigned. MetaNetX MNXR104933.
- tryptophol [cytoplasm] <-> tryptophol [extracellular]. tryptophol transport, no gene assigned. MetaNetX MNXR100834.
- tryptophol [cytoplasm] <-> tryptophol [mitochondrion]. tryptophol transport, no gene assigned. MetaNetX MNXR100834.
- H2O [cytoplasm] <-> H2O [endoplasmic reticulum]. water diffusion, encoded by Dekkera_bruxellensis@Seq_4842. MetaNetX MNXR98641.
- H2O [cytoplasm] <-> H2O [Golgi]. water diffusion, no gene assigned. MetaNetX MNXR98641.
- H2O [cytoplasm] <-> H2O [mitochondrion]. water diffusion, no gene assigned. MetaNetX MNXR98641.
- H2O [cytoplasm] <-> H2O [nucleus]. water diffusion, no gene assigned. MetaNetX MNXR98641.
- H2O [cytoplasm] <-> H2O [peroxisome]. water diffusion, no gene assigned. MetaNetX MNXR98641.
- H2O [cytoplasm] <-> H2O [vacuole]. water diffusion, no gene assigned. MetaNetX MNXR98641.
- xanthosine [extracellular] -> xanthosine [cytoplasm]. xanthosine transport, no gene assigned. MetaNetX MNXR105247.
- CoA [cytoplasm] <-> CoA [lipid particle]. coenzyme A: cytoplasm to LP, no gene assigned. KEGG R00197; MetaNetX MNXR106428.
- H+ [cytoplasm] -> H+ [mitochondrion]. proton leak, no gene assigned. MetaNetX MNXR100765.
- 14-demethyllanosterol [extracellular] <-> 14-demethyllanosterol [cytoplasm]. 14-demethyllanosterol transport, no gene assigned. MetaNetX MNXR137169.
- octanoate [extracellular] <-> octanoate [cytoplasm]. octanoate (n-C8:0) transport, no gene assigned. MetaNetX MNXR99126.
- octanoate [cytoplasm] <-> octanoate [peroxisome]. fatty acid transport, no gene assigned. MetaNetX MNXR99126.
- decanoate [extracellular] <-> decanoate [cytoplasm]. decanoate (n-C10:0) transport, no gene assigned. MetaNetX MNXR135772.
- decanoate [cytoplasm] <-> decanoate [peroxisome]. fatty acid transport, no gene assigned. MetaNetX MNXR135772.
- laurate [extracellular] <-> laurate [cytoplasm]. laurate (n-C12:0) transport, no gene assigned. MetaNetX MNXR135773.
- laurate [cytoplasm] <-> laurate [peroxisome]. fatty acid transport, encoded by A0A3F2Y256_DEKBR and Dekkera_bruxellensis@Seq_2652. MetaNetX MNXR135773.
- laurate [cytoplasm] <-> laurate [endoplasmic reticulum membrane]. laurate transport, cytoplasm-ER membrane, no gene assigned. MetaNetX MNXR135773.
- laurate [endoplasmic reticulum membrane] <-> laurate [lipid particle]. laurate transport, ER membrane-lipid particle, no gene assigned. MetaNetX MNXR135773.
- butyrate [extracellular] <-> butyrate [cytoplasm]. butyrate (n-C4:0) transport, encoded by A0A3F2Y0V3_DEKBR.